Protoporphyrin-IX biosynthesis in Anopheles melas

Class: Porphyrin-containing compound metabolism. Proteins placed by automatic annotation (unreviewed entries).

Sub-pathway: 5-aminolevulinate from glycine
Step 1 of 1: 5-aminolevulinate synthase (EC 2.3.1.37). Genes: AMEC017675 (A0A182UC13)
  succinyl-CoA + glycine + H(+) = 5-aminolevulinate + CO2 + CoA [RHEA:12921]

Sub-pathway: coproporphyrinogen-III from 5-aminolevulinate
Step 1 of 4: porphobilinogen synthase (EC 4.2.1.24). Genes: AMEC021167 (A0A182UIS9)
  2 5-aminolevulinate = porphobilinogen + 2 H2O + H(+) [RHEA:24064]
Step 3 of 4: uroporphyrinogen-III synthase (EC 4.2.1.75). Genes: AMEC016884 (A0A182UAH6)
  hydroxymethylbilane = uroporphyrinogen III + H2O [RHEA:18965]
Step 4 of 4: uroporphyrinogen decarboxylase (EC 4.1.1.37). Genes: AMEC002255 (A0A182TH76)
  uroporphyrinogen III + 4 H(+) = coproporphyrinogen III + 4 CO2 [RHEA:19865]

Sub-pathway: protoporphyrin-IX from protoporphyrinogen-IX
Step 1 of 1: protoporphyrinogen oxidase (EC 1.3.3.4). Genes: AMEC006210 (A0A182TPW0)
  protoporphyrinogen IX + 3 O2 = protoporphyrin IX + 3 H2O2 [RHEA:25576]

Not placed at a step:
Other members. Genes: AMEC004048 (A0A182TKN4), AMEC005224 (A0A182TMW7)
